Path2Models BMID000000141841: Phenylalanine, tyrosine and tryptophan biosynthesis
Organism: Burkholderia thailandensis (strain E264 / ATCC 700388 / DSM 13276 / CIP 106301)
32 reactions and 47 genes.
The model assigns no subsystems; reactions are grouped by the KEGG pathway of their KEGG reaction, so a group may be only a fragment of its pathway. Arrows are two-way because the pipeline did not curate directions.

1. L-serine hydro-lyase [adding 1-C-(indol-3-yl)glycerol 3-phosphate; L-tryptophan and glyceraldehyde-3-phosphate-forming] (MNXR5139_i), EC 4.2.1.20
   H2O + D-glyceraldehyde 3-phosphate + L-tryptophan zwitterion ⇌ L-serine + (1S,2R)-1-C-(indol-3-yl)glycerol 3-phosphate(2-)  (intracellular)
   Genes: trpB or trpA or MetaCyc_GJMY_4023_MONOMER or MetaCyc_GJMY_4025_MONOMER

2. (1S,2R)-1-C-(indol-3-yl)glycerol 3-phosphate D-glyceraldehyde-3-phosphate-lyase (MNXR5141_i), EC 4.1.2.8, 4.2.1.20
   indole + D-glyceraldehyde 3-phosphate ⇌ (1S,2R)-1-C-(indol-3-yl)glycerol 3-phosphate(2-)  (intracellular)
   Genes: trpA or MetaCyc_GJMY_4023_MONOMER or MetaCyc_GJMY_4025_MONOMER

3. 1-(2-Carboxyphenylamino)-1-deoxy-D-ribulose-5-phosphate carboxy-lyase(cyclizing) (MNXR3091_i), EC 4.1.1.48
   H(+) + 1-(2-carboxylatophenylamino)-1-deoxy-D-ribulose 5-phosphate(3-) ⇌ CO(2) + H2O + (1S,2R)-1-C-(indol-3-yl)glycerol 3-phosphate(2-)  (intracellular)
   Genes: trpC or MetaCyc_GJMY_2913_MONOMER

4. prephenate hydro-lyase (decarboxylating; phenylpyruvate-forming) (MNXR4404_i), EC 1.3.1.12, 4.2.1.51, 4.2.1.91
   H(+) + prephenate ⇌ CO(2) + H2O + keto-phenylpyruvate  (intracellular)
   Genes: BTH_RS29000 or pheA or MetaCyc_GJMY_1635_MONOMER

5. L-arogenate hydro-lyase (decarboxylating; L-phenylalanine-forming) (MNXR8552_i), EC 4.2.1.51, 4.2.1.91
   H(+) + L-arogenate(1-) ⇌ CO(2) + H2O + L-phenylalanine  (intracellular)
   Genes: BTH_RS29000 or pheA

6. Prephenate:NADP+ oxidoreductase(decarboxylating) (MNXR4403_i), EC 1.3.1.13, 1.3.1.43
   CO(2) + 3-(4-hydroxyphenyl)pyruvate + NADPH ⇌ NADP(+) + prephenate  (intracellular)
   Genes: MetaCyc_GJMY_1636_MONOMER

7. Shikimate:NADP+ 3-oxidoreductase (MNXR55917_i), EC 1.1.1.25, 1.1.1.282
   H(+) + NADPH + 3-Dehydroshikimate ⇌ NADP(+) + shikimate  (intracellular)
   Genes: aroE or BTH_RS10525 or MetaCyc_GJMY_1171_MONOMER or MetaCyc_GJMY_5400_MONOMER

8. ATP:shikimate 3-phosphotransferase (MNXR4842_i), EC 2.7.1.71
   H(+) + 3-phosphoshikimate + ADP ⇌ ATP + shikimate  (intracellular)
   Genes: BTH_RS27600 or MetaCyc_GJMY_3024_MONOMER

9. Shikimate:pyrroloquinoline-quinone 3-oxidoreductase (MNXR59365_i), EC 1.1.5.8, 1.1.99.25
   3-Dehydroshikimate + pyrroloquinoline quinol(3-) ⇌ pyrroloquinoline quinone + shikimate  (intracellular)
   Genes: aroE or BTH_RS10525

10. shikimate:NAD+ 3-oxidoreductase (MNXR56274_i), EC 1.1.1.-, 1.1.1.25, 1.1.1.282
   H(+) + NADH(2-) + 3-Dehydroshikimate ⇌ shikimate + NAD(+)  (intracellular)
   Genes: aroE or BTH_RS10525

11. L-phenylalanine:NAD+ oxidoreductase (deaminating) (MNXR7121_i), EC 1.4.1.20, 1.4.1.9
   H2O + NAD(+) + L-phenylalanine ⇌ H(+) + NADH(2-) + NH4(+) + keto-phenylpyruvate  (intracellular)
   Genes: hisC or hisC or BTH_RS08135 or BTH_RS10420 or BTH_RS11685

12. Prephenate:NAD+ oxidoreductase(decarboxylating) (MNXR4402_i), EC 1.3.1.12, 1.3.1.43, 1.3.1.52
   prephenate + NAD(+) ⇌ NADH(2-) + CO(2) + 3-(4-hydroxyphenyl)pyruvate  (intracellular)
   Genes: MetaCyc_GJMY_1636_MONOMER

13. L-tyrosine:2-oxoglutarate aminotransferase (MNXR32524_i), EC 2.6.1.1, 2.6.1.5, 2.6.1.57, 2.6.1.9
   2-oxoglutarate + L-tyrosine zwitterion ⇌ 3-(4-hydroxyphenyl)pyruvate + L-glutamate  (intracellular)
   Genes: hisC or hisC or BTH_RS08135 or BTH_RS10420 or BTH_RS11685

14. L-Tyrosine:oxygen oxidoreductase (deaminating) (MNXR14134_i), EC 1.4.3.2
   H(+) + H2O + dioxygen + L-tyrosine zwitterion ⇌ H(+) + NH4(+) + 3-(4-hydroxyphenyl)pyruvate + hydrogen peroxide  (intracellular)
   Genes: hisC or hisC or BTH_RS08135 or BTH_RS10420 or BTH_RS11685

15. L-tyrosine:pyruvate aminotransferase (MNXR18726_i), EC 2.6.1.58
   pyruvate + L-tyrosine zwitterion ⇌ 3-(4-hydroxyphenyl)pyruvate + L-alanine zwitterion  (intracellular)
   Genes: hisC or hisC or BTH_RS08135 or BTH_RS10420 or BTH_RS11685

16. L-phenylalanine:pyruvate aminotransferase (MNXR8072_i), EC 2.6.1.58
   pyruvate + L-phenylalanine ⇌ keto-phenylpyruvate + L-alanine zwitterion  (intracellular)
   Genes: hisC or hisC or BTH_RS08135 or BTH_RS10420 or BTH_RS11685

17. L-Phenylalanine:2-oxoglutarate aminotransferase (MNXR32168_i), EC 2.6.1.1, 2.6.1.24, 2.6.1.42, 2.6.1.5, 2.6.1.57, 2.6.1.58, 2.6.1.60, 2.6.1.7, 2.6.1.9
   2-oxoglutarate + L-phenylalanine ⇌ keto-phenylpyruvate + L-glutamate  (intracellular)
   Genes: BTH_RS08135 or BTH_RS10420 or BTH_RS11685 or hisC or hisC or MetaCyc_GJMY_4936_MONOMER or MetaCyc_GJMY_5380_MONOMER or MetaCyc_GJMY_5621_MONOMER

18. Chorismate pyruvate-lyase (amino-accepting) (MNXR32743_i), EC 4.1.3.27
   H(+) + anthranilate + pyruvate + L-glutamate ⇌ chorismate(2-) + L-glutamine zwitterion  (intracellular)
   Genes: trpE or BTH_RS27030 or MetaCyc_GJMY_956_MONOMER or MetaCyc_GJMY_2910_MONOMER or MetaCyc_GJMY_2911_MONOMER

19. 5-O-(1-Carboxyvinyl)-3-phosphoshikimate phosphate-lyase (chorismate-forming) (MNXR1160_i), EC 4.2.3.5
   chorismate(2-) + phosphate ⇌ 5-O-(1-carboxylatovinyl)-3-phosphonatoshikimate  (intracellular)
   Genes: aroC or MetaCyc_GJMY_2616_MONOMER

20. Phosphoenolpyruvate:3-phosphoshikimate 5-O-(1-carboxyvinyl)-transferase (MNXR4464_i), EC 2.5.1.19
   3-phosphoshikimate + phosphoenolpyruvate ⇌ 5-O-(1-carboxylatovinyl)-3-phosphonatoshikimate + phosphate  (intracellular)
   Genes: BTH_I1636 or MetaCyc_GJMY_1636_MONOMER

21. chorismate pyruvate-lyase (amino-accepting; anthranilate-forming) (MNXR729_i), EC 4.1.3.27
   H(+) + anthranilate + H2O + pyruvate ⇌ NH4(+) + chorismate(2-)  (intracellular)
   Genes: trpE or BTH_RS27030

22. Chorismate pyruvatemutase (MNXR1159_i), EC 5.4.99.5
   chorismate(2-) ⇌ prephenate  (intracellular)
   Genes: BTH_RS20350 or pheA or MetaCyc_GJMY_1635_MONOMER or MetaCyc_GJMY_1596_MONOMER

23. L-arogenate:2-oxoglutarate aminotransferase (MNXR8691_i), EC 2.6.1.57, 2.6.1.78
   oxaloacetate + L-arogenate(1-) ⇌ L-aspartate(1-) + prephenate  (intracellular)
   Genes: BTH_RS08135 or BTH_RS10420 or BTH_RS11685

24. L-arogenate:2-oxoglutarate aminotransferase (MNXR33976_i), EC 2.6.1.79
   2-oxoglutarate + L-arogenate(1-) ⇌ prephenate + L-glutamate  (intracellular)
   Genes: BTH_RS08135 or BTH_RS10420 or BTH_RS11685

25. L-Phenylalanine:oxygen oxidoreductase (deaminating) (MNXR10200_i), EC 1.4.3.2
   H2O + dioxygen + L-phenylalanine ⇌ NH4(+) + keto-phenylpyruvate + hydrogen peroxide  (intracellular)
   Genes: hisC or hisC or BTH_RS08135 or BTH_RS10420 or BTH_RS11685

26. L-Phenylalanine,tetrahydrobiopterin:oxygen oxidoreductase (4-hydroxylating) (MNXR4243_i), EC 1.14.16.1
   5,6,7,8-tetrahydrobiopterin + dioxygen + L-phenylalanine ⇌ H2O + D-erythro-7,8-dihydrobiopterin + L-tyrosine zwitterion  (intracellular)
   Genes: phhA

27. L-serine hydro-lyase (adding indole; L-tryptophan-forming) (MNXR5140_i), EC 4.2.1.122, 4.2.1.20
   H2O + L-tryptophan zwitterion ⇌ indole + L-serine  (intracellular)
   Genes: trpB or trpA or MetaCyc_GJMY_4023_MONOMER or MetaCyc_GJMY_4025_MONOMER

28. Phosphoenolpyruvate:D-erythrose-4-phosphate C-(1-carboxyvinyl)transferase (phosphate hydrolysing, 2-carboxy-2-oxoethyl-forming) (MNXR1486_i), EC 2.5.1.54, 4.1.2.15
   H2O + D-erythrose 4-phosphate(2-) + phosphoenolpyruvate ⇌ 7-phospho-2-dehydro-3-deoxy-D-arabino-heptonate + phosphate  (intracellular)
   Genes: aroG or BTH_RS05770 or MetaCyc_GJMY_1295_MONOMER or MetaCyc_GJMY_4467_MONOMER

29. 2-Dehydro-3-deoxy-D-arabino-heptonate 7-phosphate phosphate-lyase (cyclyzing) (MNXR1594_i), EC 4.2.3.4, 4.6.1.3
   (-)-3-dehydroquinate + phosphate ⇌ 7-phospho-2-dehydro-3-deoxy-D-arabino-heptonate  (intracellular)
   Genes: aroB or MetaCyc_GJMY_3023_MONOMER

30. N-(5-Phospho-D-ribosyl)anthranilate:pyrophosphate phosphoribosyl-transferase (MNXR55047_i), EC 2.4.2.18
   anthranilate + 5-phosphoribosyl diphosphate ⇌ diphosphate(3-) + N-(5-phosphonato-beta-D-ribosyl)anthranilate  (intracellular)
   Genes: trpD or MetaCyc_GJMY_2912_MONOMER

31. N-(5-Phospho-beta-D-ribosyl)anthranilate ketol-isomerase (MNXR4422_i), EC 5.3.1.24
   N-(5-phosphonato-beta-D-ribosyl)anthranilate ⇌ 1-(2-carboxylatophenylamino)-1-deoxy-D-ribulose 5-phosphate(3-)  (intracellular)
   Genes: BTH_RS03535 or MetaCyc_GJMY_4022_MONOMER

32. 3-Dehydroquinate hydro-lyase (MNXR55233_i), EC 4.2.1.10
   H2O + 3-Dehydroshikimate ⇌ (-)-3-dehydroquinate  (intracellular)
   Genes: aroQ or aroQ or MetaCyc_GJMY_1164_MONOMER or MetaCyc_GJMY_5401_MONOMER